Organism: Citrus clementina
Source: MapMan bin assignment (PLAZA 5.0)

Genes assigned to this bin (1):
- LOC18048876 (transcription initiation factor TFIID subunit 2)

MapMan bin: RNA biosynthesis > RNA polymerase II-dependent transcription > transcription co-activation > TFIId complex > component TAF2
Identifier: 15.3.4.2.3
Parent bin: RNA biosynthesis > RNA polymerase II-dependent transcription > transcription co-activation > TFIId complex
